Organism: Trochodendron aralioides
Source: MapMan bin assignment (PLAZA 5.0)

Genes assigned to this bin (2):
- TAR627G0684
- TAR629G2923

MapMan bin: Vesicle trafficking > Golgi-ER retrograde trafficking > Coat protein I (COPI) coatomer machinery > coat protein complex > subunit epsilon
Identifier: 22.2.1.1.3
Parent bin: Vesicle trafficking > Golgi-ER retrograde trafficking > Coat protein I (COPI) coatomer machinery > coat protein complex
